LPS lipid A biosynthesis in Chitiniphilus eburneus

Class: Bacterial outer membrane biogenesis. Proteins placed by automatic annotation (unreviewed entries).

Member: glucosamine-1-phosphate N-acetyltransferase (EC 2.3.1.157); UDP-N-acetylglucosamine diphosphorylase (EC 2.7.7.23). Genes: glmU (FAZ21_03850, A0A4U0Q9Q0)
  alpha-D-glucosamine 1-phosphate + acetyl-CoA = N-acetyl-alpha-D-glucosamine 1-phosphate + CoA + H(+) [RHEA:13725]
  N-acetyl-alpha-D-glucosamine 1-phosphate + UTP + H(+) = UDP-N-acetyl-alpha-D-glucosamine + diphosphate [RHEA:13509]
Member: UDP-3-O-(3-hydroxymyristoyl)glucosamine N-acyltransferase (EC 2.3.1.191). Genes: lpxD (FAZ21_05105, A0A4U0Q4S2)
  a UDP-3-O-[(3R)-3-hydroxyacyl]-alpha-D-glucosamine + a (3R)-hydroxyacyl-[ACP] = a UDP-2-N,3-O-bis[(3R)-3-hydroxyacyl]-alpha-D-glucosamine + holo-[ACP] + H(+) [RHEA:53836]
Member: lipid-A-disaccharide synthase (EC 2.4.1.182). Genes: lpxB (FAZ21_05120, A0A4U0Q514)
  a lipid X + a UDP-2-N,3-O-bis[(3R)-3-hydroxyacyl]-alpha-D-glucosamine = a lipid A disaccharide + UDP + H(+) [RHEA:67828]
